Pathway: DNA replication - Listeria ivanovii subsp. ivanovii PAM 55
KEGG pathway liv03030
Organism: Listeria ivanovii subsp. ivanovii PAM 55 (Prokaryotes > Bacteria > Bacilli > Listeria)
Genes are placed on KEGG's reference pathway by orthology. The organism may not use every step.
Class: Genetic Information Processing > Replication and repair

Genes:
  dnaE (LIV_1530): Putative DNA polymerase III (alpha subunit) DnaE [K02337; EC 2.7.7.7]
  polC (LIV_1271): Putative DNA polymerase III (alpha subunit) [K03763; EC 2.7.7.7]
  dnaX (LIV_2658): Putative DNA polymerase III (gamma and tau subunits) [K02343; EC 2.7.7.7]
  LIV_0137: Putative DNA polymerase III (delta' subunit) [K02341; EC 2.7.7.7]
  LIV_1437: Putative unknown protein [K02340; EC 2.7.7.7]
  dnaN (LIV_0002): DNA polymerase III, beta chain [K02338; EC 2.7.7.7]
  dnaC (LIV_0052): Putative replicative DNA helicase [K02314; EC 5.6.2.3]
  dnaG (LIV_1412): Putative DNA primase [K02316; EC 2.7.7.101]
  ssb (LIV_0043): Putative single-strand binding protein (SSB) [K03111]
  LIV_2433: Putative single-strand DNA-binding protein [K03111]
  LIV_1857: Putative similar to RNase HI [K03469; EC 3.1.26.4]
  rnhB (LIV_1226): Putative ribonuclease H rnh [K03470; EC 3.1.26.4]
  rnhC (LIV_1165): Putative ribonuclease HIII [K03471; EC 3.1.26.4]
  polA (LIV_1521): Putative DNA polymerase I [K02335; EC 2.7.7.7]
  LIV_1735: Putative DNA ligase [K01972; EC 6.5.1.2]
